Cytoskeleton organisation > microtubular network > Kinesin microtubule-based motor protein activities > motor protein (Kinesin-12)
Miscanthus sinensis, MapMan bin assignment (PLAZA 5.0)

Identifier: 20.1.3.10
Parent bin: Cytoskeleton organisation > microtubular network > Kinesin microtubule-based motor protein activities

Genes assigned to this bin (8):
Misin04G372800, Misin15G158800, Misin02G067300, Misin02G155000, Misin11G044300, Misin01G087200, Misin12G045400, Misin14G140100
